Organism: Ferribacterium limneticum 77, genome GCF_020510565.1 (Betaproteobacteria); 5 of 11 orthologous groups of one pathway present.

- Gnl, Gluconolactonase (COG3386; EC 3.1.1.17): KI610_RS05885 (WP_226497730.1, 308 aa)
  D-glucono-1,5-lactone + H2O = D-gluconate + H(+)
- Gad, Gluconate dehydratase (COG4948; EC 4.2.1.39): KI610_RS14490 (WP_226495671.1, 344 aa)
  D-gluconate = 2-dehydro-3-deoxy-D-gluconate + H2O
- CutA, Glyceraldehyde dehydrogenase large chain (COG1529; EC 1.2.99.8): KI610_RS12065 (WP_226495211.1, 730 aa)
  D-glyceraldehyde + A + H2O = (R)-glycerate + AH2 + H(+)
- CutC, Glyceraldehyde dehydrogenase small chain (COG2080; EC 1.2.99.8): KI610_RS12070 (WP_226495212.1, 152 aa)
  D-glyceraldehyde + A + H2O = (R)-glycerate + AH2 + H(+)
- GckA, Glycerate 2-kinase (COG2379; EC 2.7.1.165): KI610_RS06450 (WP_226497836.1, 418 aa)
  (R)-glycerate + ATP = (2R)-2-phosphoglycerate + ADP + H(+)
Not found in this genome: Gdh (COG1063), Gld (COG2303), GntK (COG3265), GntF (COG1070), CutB (COG1319), GarK (COG1929)

Pathway or system: Non-phosphorylated Entner-Doudoroff pathway.
